Organism: Oesophagostomum dentatum. Proteins placed by automatic annotation (unreviewed entries).

Sub-pathway: CTP from cytidine
Step 1 of 3: uridine/cytidine kinase (EC 2.7.1.48). Genes: OESDEN_13214 (A0A0B1SPZ7), OESDEN_13998 (A0A0B1SRV8), OESDEN_11138 (A0A0B1SYR6), OESDEN_02596 (A0A0B1TPU7)
  uridine + ATP = UMP + ADP + H(+) [RHEA:16825]
  cytidine + ATP = CMP + ADP + H(+) [RHEA:24674]

Not placed at a step:
Other members. Genes: OESDEN_22723 (A0A0B1S2H6)

Pathway: CTP biosynthesis via salvage pathway (pyrimidine metabolism) in Oesophagostomum dentatum.
